AGORA2 Clostridium baratii 796 15: Cell wall biosynthesis
Organism: Clostridium baratii 796 15
53 reactions and 20 genes.

- N-Acetyl-beta-D-mannosaminyl-1,4-N-acetyl-D- glucosaminyldiphosphoundecaprenol + 45 CDPglycerol <=> 45 CMP + 45 H+ + Prenol-45n teichoic acid in the cytosol. CDP-glycerol polyglycerophosphate glycerophosphotransferase, no gene assigned.
- 45 D-alanine + 45 ATP + Prenol-45n teichoic acid => 45 AMP + 45 H2O + 45 Diphosphate + Prenol-45n teichoic acid-alanine substituted in the cytosol. D-alanine-polyphosphoribitol ligase, no gene assigned.
- Peptidoglycan polymer (n-1 subunits) + Prenol-45n teichoic acid-alanine substituted <=> glycerol teichoic acid (n=45), linked, D-ala substituted + Undecaprenyl phosphate in the cytosol. Teichoic acid D-alanine substituted export, encoded by (A1M12_RS12490 or A1M12_RS00830) and (A1M12_RS00825 or A1M12_RS12495).
- UDP-N-acetyl-alpha-D-glucosamine(2-) + Undecaprenyl phosphate => UMP + Undecaprenyl diphospho N-acetyl-glucosamine in the cytosol. UDP-N-acetylglucosamine:undecaprenylphosphate N-acetylglucosamine -1-phosphate transferase (EC 2.7.8.33), encoded by A1M12_RS02200.
- H2O + 30 UDP-N-acetyl-D-galactosamine(2-) + 30 UDPglucose <=> minor teichoic acid (acetylgalactosamine glucose phosphate, n=30) + 30 UDP + 30 UMP in the cytosol. Minor teichoic acid synthesis (n=30), no gene assigned.
- UDP-N-acetylmuramoyl-L-alanyl-gamma-D-glutamyl-L-lysyl-D-alanyl-D-alanine + Undecaprenyl phosphate => Undecaprenyl-diphospho-N-acetylmuramoyl-L-alanyl-gamma-D-glutamyl-L-lysyl-D-alanyl-D-alanine + UMP in the cytosol. phospho-N-acetylmuramoyl-pentapeptide-transferase (gamma-glutamate) (EC 2.7.8.13), encoded by A1M12_RS09255.
- Undecaprenyl-diphospho-N-acetylmuramoyl-L-alanyl-gamma-D-glutamyl-L-lysyl-D-alanyl-D-alanine + UDP-N-acetyl-alpha-D-glucosamine(2-) => H+ + Undecaprenyl-diphospho-N-acetylmuramoyl-(N-acetylglucosamine)-L-alanyl-gamma-D-glutamyl-L-lysyl-D-alanyl-D-alanine + UDP in the cytosol. UDP-N-acetylglucosamine-N-acetylmuramyl-(pentapeptide)pyrophosphoryl-undecaprenol N-acetylglucosamine transferase (EC 2.4.1.227), encoded by A1M12_RS14520.
- Undecaprenyl phosphate + UDP-N-acetylmuramoyl-L-alanyl-D-glutamyl-meso-2,6-diaminopimeloyl-D-alanyl-D-alanine => Undecaprenyl-diphospho-N-acetylmuramoyl-L-alanyl-D-glutamyl-meso-2,6-diaminopimeloyl-D-alanyl-D-alanine + UMP in the cytosol. phospho-N-acetylmuramoyl-pentapeptide-transferase (meso-2,6-diaminopimelate) (EC 2.7.8.13), encoded by A1M12_RS09255.
- UDP-N-acetyl-alpha-D-glucosamine(2-) + Undecaprenyl-diphospho-N-acetylmuramoyl-L-alanyl-D-glutamyl-meso-2,6-diaminopimeloyl-D-alanyl-D-alanine => H+ + Undecaprenyl-diphospho-N-acetylmuramoyl-(N-acetylglucosamine)-L-ala-D-glu-meso-2,6-diaminopimeloyl-D-ala-D-ala + UDP in the cytosol. UDP-N-acetylglucosamine-N-acetylmuramyl-(pentapeptide)pyrophosphoryl-undecaprenol N-acetylglucosamine transferase (EC 2.4.1.227), encoded by A1M12_RS14520.
- Peptidoglycan polymer (n-1 subunits) + H+ + Undecaprenyl-diphospho-N-acetylmuramoyl-(N-acetylglucosamine)-L-ala-D-glu-meso-2,6-diaminopimeloyl-D-ala-D-ala => Peptidoglycan polymer (n subunits) + CO2 + Undecaprenyl diphosphate in the cytosol. Peptidoglycan subunit synthesis, encoded by A1M12_RS10065 or A1M12_RS02165.
- H2O + Undecaprenyl diphosphate => H+ + phosphate + Undecaprenyl phosphate in the cytosol. undecaprenyl-diphosphatase (EC 3.6.1.27), encoded by A1M12_RS01685.
- Peptidoglycan polymer (n-1 subunits) + Prenol-45n teichoic acid-glucose substituted <=> glycerol teichoic acid (n=45), linked, glucose substituted + Undecaprenyl phosphate in the cytosol. Teichoic acid glucose substituted export, encoded by (A1M12_RS12490 or A1M12_RS00830) and (A1M12_RS12495 or A1M12_RS00825).
- Peptidoglycan polymer (n-1 subunits) + Prenol-45n teichoic acid <=> glycerol teichoic acid (n=45), linked, unsubstituted + Undecaprenyl phosphate in the cytosol. Teichoic acid unsubstituted export, encoded by (A1M12_RS00825 or A1M12_RS12495) and (A1M12_RS00830 or A1M12_RS12490).
- Prenol-45n teichoic acid + 45 UDPglucose <=> 45 H+ + Prenol-45n teichoic acid-glucose substituted + 45 UDP in the cytosol. Polyglycerol-phosphate alpha-glucosyltransferase, encoded by A1M12_RS12560.
- Acetyl-CoA + D-Glucosamine 1-phosphate => N-Acetyl-D-glucosamine 1-phosphate + CoA + H+ in the cytosol. glucosamine-1-phosphate N-acetyltransferase (EC 2.3.1.157), encoded by A1M12_RS00205 and A1M12_RS00205.
- Glycerol 3-phosphate + fa6coa,Iso-C16:0 CoA Isohexadecanoyl-CoA <=> 1-hexadecanoyl-sn-glycerol 3-phosphate + CoA in the cytosol. Hexadecanoyl(palmitoyl)-glycerol-3-phosphate O-acyltransferase, encoded by A1M12_RS09015 and unknown gene.
- 1,2-Diisoheptadecanoyl-sn-glycerol + UDPglucose <=> H+ + Monoglucosyl-1,2 diisoheptadecanoylglycerol + UDP in the cytosol. isoheptadecanoyl-UDP-glucosyltransferase (monoglucosyl), no gene assigned.
- Monoglucosyl-1,2 diisoheptadecanoylglycerol + UDPglucose <=> Diglucosyl-1,2 diisoheptadecanoylglycerol + H+ + UDP in the cytosol. isoheptadecanoyl-UDP-glucosyltransferase (diglucosyl), no gene assigned.
- 24 CDPglycerol + Diglucosyl-1,2 diisoheptadecanoylglycerol <=> 24 CMP + 24 H+ + Isoheptadecanoyllipoteichoic acid (n=24), linked, unsubstituted in the cytosol. isoheptadecanoyl-lipoteichoic acid synthesis (n=24), linked, unsubstituted (EC 2.7.8.12), no gene assigned.
- Isoheptadecanoyllipoteichoic acid (n=24), linked, unsubstituted + 24 UDPglucose <=> 24 H+ + Isoheptadecanoyllipoteichoic acid (n=24), linked, glucose substituted + 24 UDP in the cytosol. Isoheptadecanoyl-lipoteichoic acid synthesis n=24 linked glucose substituted, encoded by A1M12_RS12560.
- 24 D-alanine + 24 ATP + Isoheptadecanoyllipoteichoic acid (n=24), linked, unsubstituted => 24 AMP + 24 H2O + Isoheptadecanoyllipoteichoic acid (n=24), linked, D-alanine substituted + 24 Diphosphate in the cytosol. Isoheptadecanoyl-lipoteichoic acid synthesis n=24 unlinked D-alanine substituted, no gene assigned.
- Isoheptadecanoyllipoteichoic acid (n=24), linked, unsubstituted + 24 UDP-N-acetyl-alpha-D-glucosamine(2-) <=> 24 H+ + Isoheptadecanoyllipoteichoic acid (n=24), linked, N-acetyl-D-glucosamine + 24 UDP in the cytosol. isoheptadecanoyl-lipoteichoic acid synthesis (n=24), linked, N-acetylglucosamine substituted (EC 2.7.8.-), encoded by A1M12_RS02200.
- D-Glucosamine 1-phosphate <=> D-Glucosamine 6-phosphate in the cytosol. phosphoglucosamine mutase (EC 5.4.2.10), encoded by A1M12_RS04635.
- Glycerol 3-phosphate + Stearoyl-CoA (n-C18:0CoA) => 1-octadecanoyl-sn-glycerol 3-phosphate + CoA in the cytosol. Stearoyl-glycerol-3-phosphate O-acyltransferase, encoded by A1M12_RS09015 and unknown gene.
- 1,2-Diacyl-sn-glycerol (dioctadecanoyl, n-C18:0) + UDPglucose => H+ + Monoglucosyl-1,2 distearoylglycerol + UDP in the cytosol. Stearoyl-UDP-glucosyltransferase monoglucosyl, no gene assigned.
- Monoglucosyl-1,2 distearoylglycerol + UDPglucose => Diglucosyl-1,2 distearoylglycerol + H+ + UDP in the cytosol. Stearoyl-UDP-glucosyltransferase diglucosyl, no gene assigned.
- 24 CDPglycerol + Diglucosyl-1,2 distearoylglycerol <=> 24 CMP + 24 H+ + Stearoyllipoteichoic acid (n=24), linked, unsubstituted in the cytosol. stearoyl-lipoteichoic acid synthesis (n=24), linked, unsubstituted (EC 2.7.8.12), no gene assigned.
- Stearoyllipoteichoic acid (n=24), linked, unsubstituted + 24 UDPglucose <=> 24 H+ + Stearoyllipoteichoic acid (n=24), linked, glucose substituted + 24 UDP in the cytosol. Stearoyl-lipoteichoic acsd synthesis n=24 linked glucose substituted, encoded by A1M12_RS12560.
- 24 D-alanine + 24 ATP + Stearoyllipoteichoic acid (n=24), linked, unsubstituted => 24 AMP + 24 H2O + 24 Diphosphate + Stearoyllipoteichoic acid (n=24), linked, D-alanine substituted in the cytosol. Stearoyl-lipoteichoic acid synthesis n=24 unlinked D-alanine substituted, no gene assigned.
- Stearoyllipoteichoic acid (n=24), linked, unsubstituted + 24 UDP-N-acetyl-alpha-D-glucosamine(2-) <=> 24 H+ + Stearoyllipoteichoic acid (n=24), linked, N-acetyl-D-glucosamine + 24 UDP in the cytosol. stearoyl-lipoteichoic acid synthesis (n=24), linked, N-acetylglucosamine substituted (EC 2.7.8.-), encoded by A1M12_RS02200.
- Glycerol 3-phosphate + Tetradecanoyl-CoA (n-C14:0CoA) <=> 1-tetradecanoyl-sn-glycerol 3-phosphate + CoA in the cytosol. Tetradecanoyl-CoA(myristoyl)-glycerol-3-phosphate O-acyltransferase, encoded by unknown gene and A1M12_RS09015.
- 24 CDPglycerol + Diglucosyl-1,2 dianteisoheptadecanoylglycerol <=> Anteisoheptadecanoyllipoteichoic acid (n=24), linked, unsubstituted + 24 CMP + 24 H+ in the cytosol. anteisoheptadecanoyl-lipoteichoic acid synthesis (n=24), linked, unsubstituted (EC 2.7.8.12), no gene assigned.
- Anteisoheptadecanoyllipoteichoic acid (n=24), linked, unsubstituted + 24 UDPglucose <=> Anteisoheptadecanoyllipoteichoic acid (n=24), linked, glucose substituted + 24 H+ + 24 UDP in the cytosol. Anteisoheptadecanoyl-lipoteichoic acid synthesis n=24 linked glucose substituted, encoded by A1M12_RS12560.
- Anteisoheptadecanoyllipoteichoic acid (n=24), linked, unsubstituted + 24 D-alanine + 24 ATP => Anteisoheptadecanoyllipoteichoic acid (n=24), linked, D-alanine substituted + 24 AMP + 24 H2O + 24 Diphosphate in the cytosol. Anteisoheptadecanoyl-lipoteichoic acid synthesis n=24 unlinked D-alanine substituted, no gene assigned.
- Anteisoheptadecanoyllipoteichoic acid (n=24), linked, unsubstituted + 24 UDP-N-acetyl-alpha-D-glucosamine(2-) <=> Anteisoheptadecanoyllipoteichoic acid (n=24), linked, N-acetyl-D-glucosamine + 24 H+ + 24 UDP in the cytosol. anteisoheptadecanoyl-lipoteichoic acid synthesis (n=24), linked, N-acetylglucosamine substituted (EC 2.7.8.-), encoded by A1M12_RS02200.
- Myristoyllipoteichoic acid (n=24), linked, unsubstituted + 24 UDPglucose <=> 24 H+ + Myristoyllipoteichoic acid (n=24), linked, glucose substituted + 24 UDP in the cytosol. Myristoyl-lipoteichoic acid synthesis n=24 linked glucose substituted, encoded by A1M12_RS12560.
- Palmitoyllipoteichoic acid (n=24), linked, unsubstituted + 24 UDPglucose <=> 24 H+ + Palmitoyllipoteichoic acid (n=24), linked, glucose substituted + 24 UDP in the cytosol. Palmitoyl-lipoteichoic acid synthesis n=24 linked glucose substituted, encoded by A1M12_RS12560.
- Anteisopentadecanoyllipoteichoic acid (n=24), linked, unsubstituted + 24 UDPglucose <=> Anteisopentadecanoyllipoteichoic acid (n=24), linked, glucose substituted + 24 H+ + 24 UDP in the cytosol. Anteisopentadecanoyl-lipoteichoic acid synthesis n=24 linked glucose substituted, encoded by A1M12_RS12560.
- Isotetradecanoyllipoteichoic acid (n=24), linked, unsubstituted + 24 UDPglucose <=> 24 H+ + Isotetradecanoyllipoteichoic acid (n=24), linked, glucose substituted + 24 UDP in the cytosol. Isotetradecanoyl-lipoteichoic acid synthesis n=24 linked glucose substituted, encoded by A1M12_RS12560.
- Isopentadecanoyllipoteichoic acid (n=24), linked, unsubstituted + 24 UDPglucose <=> 24 H+ + Isopentadecanoyllipoteichoic acid (n=24), linked, glucose substituted + 24 UDP in the cytosol. Isopentadecanoyl-lipoteichoic acid synthesis n=24 linked glucose substituted, encoded by A1M12_RS12560.
- Isohexadecanoyllipoteichoic acid (n=24), linked, unsubstituted + 24 UDPglucose <=> 24 H+ + Isohexadecanoyllipoteichoic acid (n=24), linked, glucose substituted + 24 UDP in the cytosol. Isohexadecanoyl-lipoteichoic acid synthesis n=24 linked glucose substituted, encoded by A1M12_RS12560.
- Myristoyllipoteichoic acid (n=24), linked, unsubstituted + 24 UDP-N-acetyl-alpha-D-glucosamine(2-) <=> 24 H+ + Myristoyllipoteichoic acid (n=24), linked, N-acetyl-D-glucosamine + 24 UDP in the cytosol. myristoyl-lipoteichoic acid synthesis (n=24), linked, N-acetylglucosamine substituted (EC 2.7.8.-), encoded by A1M12_RS02200.
- Palmitoyllipoteichoic acid (n=24), linked, unsubstituted + 24 UDP-N-acetyl-alpha-D-glucosamine(2-) <=> 24 H+ + Palmitoyllipoteichoic acid (n=24), linked, N-acetyl-D-glucosamine + 24 UDP in the cytosol. palmitoyl-lipoteichoic acid synthesis (n=24), linked, N-acetylglucosamine substituted (EC 2.7.8.-), encoded by A1M12_RS02200.
- Anteisopentadecanoyllipoteichoic acid (n=24), linked, unsubstituted + 24 UDP-N-acetyl-alpha-D-glucosamine(2-) <=> Anteisopentadecanoyllipoteichoic acid (n=24), linked, N-acetyl-D-glucosamine + 24 H+ + 24 UDP in the cytosol. anteisopentadecanoyl-lipoteichoic acid synthesis (n=24), linked, N-acetylglucosamine substituted (EC 2.7.8.-), encoded by A1M12_RS02200.
- Isotetradecanoyllipoteichoic acid (n=24), linked, unsubstituted + 24 UDP-N-acetyl-alpha-D-glucosamine(2-) <=> 24 H+ + Isotetradecanoyllipoteichoic acid (n=24), linked, N-acetyl-D-glucosamine + 24 UDP in the cytosol. isotetradecanoyl-lipoteichoic acid synthesis (n=24), linked, N-acetylglucosamine substituted (EC 2.7.8.-), encoded by A1M12_RS02200.
- Isopentadecanoyllipoteichoic acid (n=24), linked, unsubstituted + 24 UDP-N-acetyl-alpha-D-glucosamine(2-) <=> 24 H+ + Isopentadecanoyllipoteichoic acid (n=24), linked, N-acetyl-D-glucosamine + 24 UDP in the cytosol. isopentadecanoyl-lipoteichoic acid synthesis (n=24), linked, N-acetylglucosamine substituted (EC 2.7.8.-), encoded by A1M12_RS02200.
- Isohexadecanoyllipoteichoic acid (n=24), linked, unsubstituted + 24 UDP-N-acetyl-alpha-D-glucosamine(2-) <=> 24 H+ + Isohexadecanoyllipoteichoic acid (n=24), linked, N-acetyl-D-glucosamine + 24 UDP in the cytosol. isohexadecanoyl-lipoteichoic acid synthesis (n=24), linked, N-acetylglucosamine substituted (EC 2.7.8.-), encoded by A1M12_RS02200.
- H+ + NADPH + UDP-N-acetyl-3-O-(1-carboxyvinyl)-D-glucosamine => NADP+ + UDP-N-acetylmuramate in the cytosol. UDP-N-acetylenolpyruvoylglucosamine reductase (EC 1.1.1.158), encoded by A1M12_RS11080.
- L-alanine + ATP + UDP-N-acetylmuramate => ADP + H+ + phosphate + UDP-N-acetylmuramoyl-L-alanine in the cytosol. UDP-N-acetylmuramoyl-L-alanine synthetase (EC 6.3.2.8), encoded by A1M12_RS00220.
- ATP + D-Glutamate + UDP-N-acetylmuramoyl-L-alanine => ADP + H+ + phosphate + UDP-N-acetylmuramoyl-L-alanyl-D-glutamate in the cytosol. UDP-N-acetylmuramoyl-L-alanyl-D-glutamate synthetase (EC 6.3.2.9), encoded by A1M12_RS00010.
- meso-2,6-Diaminoheptanedioate + ATP + UDP-N-acetylmuramoyl-L-alanyl-D-glutamate => ADP + H+ + phosphate + UDP-N-acetylmuramoyl-L-alanyl-D-gamma-glutamyl-meso-2,6-diaminopimelate in the cytosol. UDP-N-acetylmuramoyl-L-alanyl-D-glutamyl-meso-2,6-diaminopimelate synthetase (EC 6.3.2.13), encoded by A1M12_RS09265.
- D-Alanyl-D-alanine + ATP + UDP-N-acetylmuramoyl-L-alanyl-D-gamma-glutamyl-meso-2,6-diaminopimelate => ADP + H+ + phosphate + UDP-N-acetylmuramoyl-L-alanyl-D-glutamyl-meso-2,6-diaminopimeloyl-D-alanyl-D-alanine in the cytosol. UDP-N-acetylmuramoyl-L-alanyl-D-glutamyl-meso-2,6-diaminopimeloyl-D-alanyl-D-alanine synthetase (EC 6.3.2.15), no gene assigned.
- Farnesyl diphosphate + 8 Isopentenyl diphosphate => 8 Diphosphate + Undecaprenyl diphosphate in the cytosol. Undecaprenyl diphosphate synthase (EC 2.5.1.31), encoded by A1M12_RS14255 or A1M12_RS08895.